A KEGG organism pathway
Organism: Bacteroides helcogenes (Prokaryotes > Bacteria > Bacteroidota > Bacteroides)
Genes are placed on KEGG's reference pathway by orthology. The organism may not use every step.

## Reaction sequence 1
1) L-Valine <=> 3-Methyl-2-oxobutanoic acid. L-Valine + 2-Oxoglutarate <=> 3-Methyl-2-oxobutanoic acid + L-Glutamate (R01214, EC 2.6.1.42). Catalysed by branched-chain amino acid aminotransferase: Bache_0133.
2) 3-Methyl-2-oxobutanoic acid => 2-Dehydropantoate. 5,10-Methylenetetrahydrofolate + 3-Methyl-2-oxobutanoic acid + H2O <=> Tetrahydrofolate + 2-Dehydropantoate (R01226, EC 2.1.2.11). Catalysed by 3-methyl-2-oxobutanoate hydroxymethyltransferase: Bache_2185.
3) 2-Dehydropantoate <=> (R)-Pantoate. (R)-Pantoate + NADP+ <=> 2-Dehydropantoate + NADPH + H+ (R02472, EC 1.1.1.169). Catalysed by 2-dehydropantoate 2-reductase: Bache_0673.
4) New starting compound: L-Aspartate => beta-Alanine. L-Aspartate <=> beta-Alanine + CO2 (R00489, EC 4.1.1.11). Catalysed by aspartate 1-decarboxylase: Bache_1459.
5) (R)-Pantoate + beta-Alanine => Pantothenate. ATP + (R)-Pantoate + beta-Alanine <=> AMP + Diphosphate + Pantothenate (R02473, EC 6.3.2.1). Catalysed by pantoate--beta-alanine ligase: Bache_1458.

## Reaction sequence 2
1) Pantothenate => D-4'-Phosphopantothenate. ATP + Pantothenate <=> ADP + D-4'-Phosphopantothenate (R03018, EC 2.7.1.33). Catalysed by type III pantothenate kinase: Bache_1532; type II pantothenate kinase: Bache_1516.
2) D-4'-Phosphopantothenate => (R)-4'-Phosphopantothenoyl-L-cysteine. CTP + D-4'-Phosphopantothenate + L-Cysteine <=> CMP + Diphosphate + (R)-4'-Phosphopantothenoyl-L-cysteine (R04231, EC 6.3.2.5). Catalysed by phosphopantothenoylcysteine decarboxylase / phosphopantothenate---cysteine ligase: Bache_1890.
3) (R)-4'-Phosphopantothenoyl-L-cysteine => Pantetheine 4'-phosphate. (R)-4'-Phosphopantothenoyl-L-cysteine <=> Pantetheine 4'-phosphate + CO2 (R03269, EC 4.1.1.36). Catalysed by phosphopantothenoylcysteine decarboxylase / phosphopantothenate---cysteine ligase: Bache_1890.
4) Pantetheine 4'-phosphate <=> Dephospho-CoA. ATP + Pantetheine 4'-phosphate <=> Diphosphate + Dephospho-CoA (R03035, EC 2.7.7.3). Catalysed by pantetheine-phosphate adenylyltransferase: Bache_0819.
5) Dephospho-CoA => CoA. ATP + Dephospho-CoA <=> ADP + CoA (R00130, EC 2.7.1.24). Catalysed by dephospho-CoA kinase: Bache_1700.

## Further reactions
Pyruvate => (S)-2-Acetolactate. (S)-2-Acetolactate + CO2 <=> 2 Pyruvate (R00226, EC 2.2.1.6). Catalysed by acetolactate synthase I/II/III large subunit: Bache_3322; acetolactate synthase I/III small subunit: Bache_3321.
(S)-2-Acetolactate => (R)-2,3-Dihydroxy-3-methylbutanoate. (R)-2,3-Dihydroxy-3-methylbutanoate + NADP+ <=> (S)-2-Acetolactate + NADPH + H+ (R04439, EC 1.1.1.86). Catalysed by ketol-acid reductoisomerase: Bache_3319.
(R)-2,3-Dihydroxy-3-methylbutanoate => 3-Methyl-2-oxobutanoic acid. (R)-2,3-Dihydroxy-3-methylbutanoate <=> 3-Methyl-2-oxobutanoic acid + H2O (R04441, EC 4.2.1.9). Catalysed by dihydroxy-acid dehydratase: Bache_3323.
Pantetheine => Pantetheine 4'-phosphate. ATP + Pantetheine <=> ADP + Pantetheine 4'-phosphate (R02971, EC 2.7.1.33). Catalysed by type III pantothenate kinase: Bache_1532; type II pantothenate kinase: Bache_1516.
N-((R)-Pantothenoyl)-L-cysteine => (R)-4'-Phosphopantothenoyl-L-cysteine. ATP + N-((R)-Pantothenoyl)-L-cysteine <=> ADP + (R)-4'-Phosphopantothenoyl-L-cysteine (R04391, EC 2.7.1.33). Catalysed by type III pantothenate kinase: Bache_1532; type II pantothenate kinase: Bache_1516.

Name of this pathway: Pantothenate and CoA biosynthesis - Bacteroides helcogenes
KEGG pathway bhl00770
Class: Metabolism > Metabolism of cofactors and vitamins

## Modules complete in this genome
Valine/isoleucine biosynthesis, pyruvate => valine / 2-oxobutanoate => isoleucine (M00019)
Pantothenate biosynthesis, valine/L-aspartate => pantothenate (M00119)
Coenzyme A biosynthesis, pantothenate => CoA (M00120)
